MapMan bin: Coenzyme metabolism > iron-sulfur cluster assembly machinery > mitochondrial ISC system > transfer phase > assembly factor (IBA57)
Species: Hordeum vulgare
Database: MapMan bin assignment (PLAZA 5.0)
Identifier: 7.11.2.2.4
Parent bin: Coenzyme metabolism > iron-sulfur cluster assembly machinery > mitochondrial ISC system > transfer phase

Genes assigned to this bin (1):
- Horvu_MOREX_7H01G073700
